One subsystem of EMBL GEMs Streptomyces flavovariabilis NRRL B 16367, a genome-scale metabolic model of Streptomyces flavovariabilis NRRL B 16367: 115 reactions and 127 genes.
The model file names no subsystems; reactions are grouped by the subsystem or pathway that their identifiers have in BiGG, VMH, KEGG or MetaCyc, so a group may be only a fragment of its pathway.

reaction | equation | compartment | EC | gene rule | PMID
2  hydroxymethyl phenol transport inout via proton symport | H+ [extracellular space] + 2 Hydroxymethyl phenol [extracellular space] <-> H+ [cytosol] + 2 Hydroxymethyl phenol [cytosol] | several | - | - | -
2 Phosphoglycolate transport inout via proton symport | H+ [extracellular space] + 2-Phosphoglycolate [extracellular space] <-> 2-Phosphoglycolate [cytosol] + H+ [cytosol] | several | - | - | -
3  AMP transport inout via proton symport | 3'-AMP [extracellular space] + H+ [extracellular space] <-> H+ [cytosol] + 3'-AMP [cytosol] | several | - | - | -
3  CMP transport in via proton symport | 3'-cmp [extracellular space] + H+ [extracellular space] <-> H+ [cytosol] + 3'-cmp [cytosol] | several | - | - | -
Guanosine 3  phsophate transport inout via proton symport | 3'-GMP [extracellular space] + H+ [extracellular space] <-> H+ [cytosol] + 3'-GMP [cytosol] | several | - | - | -
3  UMP transport in via proton symport | 3'-UMP [extracellular space] + H+ [extracellular space] <-> H+ [cytosol] + 3'-UMP [cytosol] | several | - | - | -
5 Methylthio D ribose transport inout via proton symport | 5-Methylthio-D-ribose [extracellular space] + H+ [extracellular space] <-> 5-Methylthio-D-ribose [cytosol] + H+ [cytosol] | several | - | - | -
L arabinitol transport via passive diffusion | L Arabinitol [extracellular space] <-> L Arabinitol [cytosol] | several | - | - | -
N-Acetyl-D-glucosamine transport via PEP:Pyr PTS | Phosphoenolpyruvate [cytosol] + N-Acetyl-D-glucosamine [extracellular space] -> N-Acetyl-D-glucosamine 6-phosphate [cytosol] + Pyruvate [cytosol] | several | - | WP_003993478.1 and WP_031138764.1 and WP_031140085.1 | -
ACYSBMNt | Acetyl-cystine-bimane [cytosol] <-> Acetyl-cystine-bimane [extracellular space] | several | - | - | -
L-arabinose transport via ABC system | ATP [cytosol] + H2O [cytosol] + L-Arabinose [extracellular space] -> ADP [cytosol] + L-Arabinose [cytosol] + H+ [cytosol] + Phosphate [cytosol] | several | 3.6.3.17 | WP_031143534.1 or (WP_031142244.1 and WP_031143533.1 and WP_037667824.1) | -
L-arabinose transport via proton symport | L-Arabinose [extracellular space] + H+ [extracellular space] <-> L-Arabinose [cytosol] + H+ [cytosol] | several | - | WP_031140124.1 | -
Arbutin transport via PEPPyr PTS | Phosphoenolpyruvate [cytosol] + Arbutin [extracellular space] -> Arbutin 6-phosphate [cytosol] + Pyruvate [cytosol] | several | - | - | -
L asparagine reversible transport via proton symport | L-Asparagine [extracellular space] + H+ [extracellular space] <-> L-Asparagine [cytosol] + H+ [cytosol] | several | - | WP_031142264.1 | -
Beta Alanine transport in via proton symport | Beta-Alanine [extracellular space] + H+ [extracellular space] -> Beta-Alanine [cytosol] + H+ [cytosol] | several | - | WP_031130834.1 | -
BMNt | Bimane [cytosol] <-> Bimane [extracellular space] | several | - | - | -
Butanesulfonate transport via ABC system | ATP [cytosol] + H2O [cytosol] + Butanesulfonate [extracellular space] -> ADP [cytosol] + H+ [cytosol] + Phosphate [cytosol] + Butanesulfonate [cytosol] | several | - | WP_031130820.1 and WP_031133918.1 and WP_031141144.1 | -
Cellobiose transport via PEP:Pyr PTS | Phosphoenolpyruvate [cytosol] + Cellobiose [extracellular space] -> Pyruvate [periplasm] + 6pgg c [cytosol] | several | - | - | -
Choline transport via ABC system | ATP [cytosol] + H2O [cytosol] + Choline [extracellular space] -> ADP [cytosol] + Choline [cytosol] + H+ [cytosol] + Phosphate [cytosol] | several | - | WP_031134398.1 and WP_031134401.1 and WP_031134403.1 and WP_031134405.1 | -
Citrate transport in via Mg complex | Citrate [extracellular space] + H+ [extracellular space] + Magnesium [extracellular space] -> Citrate [cytosol] + H+ [cytosol] + Magnesium [cytosol] | several | - | WP_031141636.1 | -
Citrate transport in via Mn complex | Citrate [extracellular space] + H+ [extracellular space] + Mn2+ [extracellular space] -> Citrate [cytosol] + H+ [cytosol] + Mn2+ [cytosol] | several | - | WP_031141636.1 | -
Citrate transport in via Ni complex | Citrate [extracellular space] + H+ [extracellular space] + Nickel [extracellular space] -> Citrate [cytosol] + H+ [cytosol] + Nickel [cytosol] | several | - | WP_031141636.1 | -
L-carnitine transport via ABC system | ATP [cytosol] + H2O [cytosol] + L-Carnitine [extracellular space] -> ADP [cytosol] + L-Carnitine [cytosol] + H+ [cytosol] + Phosphate [cytosol] | several | - | WP_031134398.1 and WP_031134401.1 and WP_031134403.1 and WP_031134405.1 | -
Dihydroxyacetone transport via facilitated diffusion | Dihydroxyacetone [extracellular space] <-> Dihydroxyacetone [cytosol] | several | - | - | -
1-deoxy-d-xyluose transport | 1-deoxy-D-xylulose [extracellular space] <-> 1-deoxy-D-xylulose [periplasm] | several | - | WP_031130716.1 | -
Ethanolamine transport inout via proton symport | Ethanolamine [extracellular space] + H+ [extracellular space] -> Ethanolamine [cytosol] + H+ [cytosol] | several | - | WP_031142005.1 | -
Ethanesulfonate transport via ABC system | ATP [cytosol] + H2O [cytosol] + Ethanesulfonate [extracellular space] -> ADP [cytosol] + H+ [cytosol] + Phosphate [cytosol] + Ethanesulfonate [cytosol] | several | - | WP_031130820.1 and WP_031133918.1 and WP_031141144.1 | -
Iron (II) transport via ABC system | ATP [cytosol] + H2O [cytosol] + Fe2+ [extracellular space] -> ADP [cytosol] + Fe2+ [cytosol] + H+ [cytosol] + Phosphate [cytosol] | several | - | WP_031130901.1 or (WP_031139846.1 and WP_078898958.1) | -
Iron (III) transport via ABC system | ATP [cytosol] + H2O [cytosol] + Fe3+ [extracellular space] -> ADP [cytosol] + Fe3+ [cytosol] + H+ [cytosol] + Phosphate [cytosol] | several | 3.6.3.30 | WP_031139846.1 and WP_078898958.1 | -
Ferric iron uptake, plasma membrane | Fe3+ [extracellular space] -> Fe3+ [cytosol] | several | - | WP_031131611.1 and WP_031131614.1 and WP_031131617.1 | -
Iron  III  dicitrate transport via ABC system | ATP [cytosol] + H2O [cytosol] + 2 Citrate [extracellular space] + Fe3+ [extracellular space] -> ADP [cytosol] + 2 Citrate [cytosol] + Fe3+ [cytosol] + H+ [cytosol] + Phosphate [cytosol] | several | - | WP_031134264.1 and WP_031135334.1 and WP_031135336.1 | -
D-fructose transport via PEP:Pyr PTS | Phosphoenolpyruvate [cytosol] + D-Fructose [extracellular space] -> D-Fructose 1-phosphate [cytosol] + Pyruvate [cytosol] | several | - | WP_031144448.1 or (WP_003993478.1 and WP_031138764.1 and WP_031144448.1) | -
D-fructose transport in via proton symport (periplasm) | D-Fructose [periplasm] + H+ [periplasm] -> D-Fructose [cytosol] + H+ [cytosol] | several | - | WP_031138150.1 | -
Fumarate reversible transport via symport | Fumarate [extracellular space] + H+ [extracellular space] <-> Fumarate [cytosol] + H+ [cytosol] | several | - | WP_031137196.1 or WP_031140816.1 | -
D galactose transport in via proton symport | D-Galactose [extracellular space] + H+ [extracellular space] -> D-Galactose [cytosol] + H+ [cytosol] | several | - | WP_031140124.1 | -
Galactitol transport via PEP:Pyr PTS | Phosphoenolpyruvate [cytosol] + Galactitol [extracellular space] -> Galactitol 1-phosphate [cytosol] + Pyruvate [cytosol] | several | - | - | -
D-galacturonate transport via proton symport, reversible | D-Galacturonate [extracellular space] + H+ [extracellular space] <-> D-Galacturonate [cytosol] + H+ [cytosol] | several | - | WP_031143012.1 | -
D-glucosamine transport via PEP:Pyr PTS | Phosphoenolpyruvate [cytosol] + D-Glucosamine [extracellular space] -> D-Glucosamine 6-phosphate [cytosol] + Pyruvate [cytosol] | several | - | WP_003993478.1 and WP_031138764.1 and WP_031140087.1 | -
D-glucose transport via ABC system | ATP [cytosol] + H2O [cytosol] + D-Glucose [extracellular space] -> ADP [cytosol] + D-Glucose [cytosol] + H+ [cytosol] + Phosphate [cytosol] | several | 3.6.3.17 | WP_031135287.1 and WP_031135289.1 and WP_031135291.1 | -
D gluconate transport via proton symport | H+ [extracellular space] + D Gluconate [extracellular space] -> H+ [cytosol] + D Gluconate [cytosol] | several | - | WP_031132672.1 | -
D-gluconate transport via proton symport, reversible | D-Gluconate [extracellular space] + H+ [extracellular space] <-> D-Gluconate [cytosol] + H+ [cytosol] | several | - | WP_031132672.1 or WP_031136614.1 | -
D-glucose transport via PEP:Pyr PTS | Phosphoenolpyruvate [cytosol] + D-Glucose [extracellular space] -> D-Glucose 6-phosphate [cytosol] + Pyruvate [cytosol] | several | - | (WP_031138762.1 and WP_031140087.1) or (WP_031138762.1 and WP_031140087.1 and WP_031140089.1) | -
D-glucuronate transport via proton symport, reversible | D-Glucuronate [extracellular space] + H+ [extracellular space] <-> D-Glucuronate [cytosol] + H+ [cytosol] | several | - | WP_031143012.1 | -
L-glutamine transport via ABC system | ATP [cytosol] + H2O [cytosol] + L-Glutamine [extracellular space] -> ADP [cytosol] + L-Glutamine [cytosol] + H+ [cytosol] + Phosphate [cytosol] | several | 3.6.3.21 | (WP_031130410.1 and WP_031136552.1 and WP_031140575.1) or (WP_031130408.1 and WP_031134867.1 and WP_031134869.1 and WP_031136552.1) | -
L-glutamate transport via ABC system | ATP [cytosol] + H2O [cytosol] + L-Glutamate [extracellular space] -> ADP [cytosol] + L-Glutamate [cytosol] + H+ [cytosol] + Phosphate [cytosol] | several | 3.6.3.21 | WP_031130410.1 and WP_031140571.1 | -
L glutamate transport via proton symport  reversible | L-Glutamate [extracellular space] + H+ [extracellular space] <-> L-Glutamate [cytosol] + H+ [cytosol] | several | - | WP_031141009.1 | -
Glucan transport via ATP transporter | ATP [cytosol] + H2O [cytosol] + Beta-1,3/1,4-glucan (Barley, n=6, Glc beta1->3,4 Glc) [extracellular space] -> ADP [cytosol] + H+ [cytosol] + Phosphate [cytosol] + Beta-1,3/1,4-glucan (Barley, n=6, Glc beta1->3,4 Glc) [cytosol] | several | - | - | -
Glucan transport via ATP transporter | ATP [cytosol] + H2O [cytosol] + Beta-1,3/1,4-glucan (Barley, n=4, Glc beta1->3,4 Glc) [extracellular space] -> ADP [cytosol] + H+ [cytosol] + Phosphate [cytosol] + Beta-1,3/1,4-glucan (Barley, n=4, Glc beta1->3,4 Glc) [cytosol] | several | - | - | -
Na+/glutamate symport | L-Glutamate [extracellular space] + Sodium [extracellular space] -> L-Glutamate [cytosol] + Sodium [cytosol] | several | - | WP_031141009.1 | -
Glycine betaine transport via ABC system | ATP [cytosol] + H2O [cytosol] + Glycine betaine [extracellular space] -> ADP [cytosol] + Glycine betaine [cytosol] + H+ [cytosol] + Phosphate [cytosol] | several | - | WP_031134398.1 and WP_031134401.1 and WP_031134403.1 and WP_031134405.1 | -
Glycine betaine transport via proton symport, reversible | Glycine betaine [extracellular space] + H+ [extracellular space] <-> Glycine betaine [cytosol] + H+ [cytosol] | several | - | WP_031135101.1 | -
Sn-Glycerol 3-phosphate transport via ABC system | ATP [cytosol] + H2O [cytosol] + Glycerol 3-phosphate [extracellular space] -> ADP [cytosol] + Glycerol 3-phosphate [cytosol] + H+ [cytosol] + Phosphate [cytosol] | several | 3.6.3.20 | (WP_031130713.1 and WP_031134484.1 and WP_031135780.1 and WP_031144242.1) or (WP_031130790.1 and WP_031131690.1 and WP_031131693.1 and WP_031133780.1) or (WP_031133782.1 and WP_031141632.1 and WP_031142978.1 and WP_037667866.1) | -
Glycerol transport via uniport (facilitated diffusion) | Glycerol [extracellular space] -> Glycerol [cytosol] | several | - | WP_031141893.1 | -
Hexadecanoate transport via proton symport | H+ [periplasm] + Hexadecanoate (n-C16:0) [periplasm] -> H+ [cytosol] + Hexadecanoate (n-C16:0) [cytosol] | several | - | WP_031140678.1 | -
Hexanesulfonate transport via ABC system | ATP [cytosol] + H2O [cytosol] + Hexanesulfonate [extracellular space] -> ADP [cytosol] + H+ [cytosol] + Phosphate [cytosol] + Hexanesulfonate [cytosol] | several | - | WP_031130820.1 and WP_031133918.1 and WP_031141144.1 | -
Ydroxyphenylacetate transport in via proton symporter | H+ [extracellular space] + 4-Hydroxyphenylacetate [extracellular space] <-> H+ [cytosol] + 4-Hydroxyphenylacetate [cytosol] | several | - | WP_078899090.1 | -
Hydroquinone transport inout via proton symport | H+ [extracellular space] + Hydroquinone [extracellular space] <-> H+ [cytosol] + Hydroquinone [cytosol] | several | - | - | -
Isocitrate transport in via Mg complex | H+ [extracellular space] + Magnesium [extracellular space] + Isocitrate [extracellular space] -> H+ [cytosol] + Isocitrate [cytosol] + Magnesium [cytosol] | several | - | WP_031141636.1 | -
Inositol transport in via ABC transport | ATP [cytosol] + H2O [cytosol] + Myo-Inositol [extracellular space] -> ADP [cytosol] + H+ [cytosol] + Myo-Inositol [cytosol] + Phosphate [cytosol] | several | - | WP_031130790.1 and WP_031135439.1 and WP_031140805.1 and WP_031140807.1 | -
Inositol transport in via proton symport | H+ [extracellular space] + Myo-Inositol [extracellular space] <-> H+ [cytosol] + Myo-Inositol [cytosol] | several | - | WP_031139324.1 or WP_031143792.1 | -
Isethionate transport via ABC system | ATP [cytosol] + H2O [cytosol] + Isethionate [extracellular space] -> ADP [cytosol] + H+ [cytosol] + Phosphate [cytosol] + Isethionate [cytosol] | several | - | WP_031130820.1 and WP_031133918.1 and WP_031141144.1 | -
Lactose transport via ABC system (import) | ATP [cytosol] + H2O [cytosol] + Lactose [extracellular space] -> ADP [cytosol] + H+ [cytosol] + Lactose [cytosol] + Phosphate [cytosol] | several | - | (WP_031136523.1 and WP_045296241.1 and WP_051905918.1) or (WP_031139404.1 and WP_031139406.1 and WP_045297051.1) | -
Cysteate transport via ABC system | ATP [cytosol] + H2O [cytosol] + L-Cysteate [extracellular space] -> ADP [cytosol] + H+ [cytosol] + Phosphate [cytosol] + L-Cysteate [cytosol] | several | - | WP_031130820.1 and WP_031133918.1 and WP_031141144.1 | -
Laminoribiose transport via ABC-transporter | ATP [cytosol] + H2O [cytosol] + Laminaribiose [extracellular space] -> ADP [cytosol] + H+ [cytosol] + Phosphate [cytosol] + Laminaribiose [cytosol] | several | - | - | -
L lysine transport out via proton antiport reversible | L-Lysine [cytosol] + H+ [extracellular space] -> H+ [cytosol] + L-Lysine [extracellular space] | several | - | WP_031131069.1 | -
L malate reversible transport via proton symport | H+ [extracellular space] + L-Malate [extracellular space] <-> H+ [cytosol] + L-Malate [cytosol] | several | - | WP_031137196.1 or WP_031140816.1 | -
Maltose transport via ABC system | ATP [cytosol] + H2O [cytosol] + Maltose [extracellular space] -> ADP [cytosol] + H+ [cytosol] + Maltose [cytosol] + Phosphate [cytosol] | several | 3.6.3.19 | (WP_031134534.1 and WP_031143210.1 and WP_031143500.1) or (WP_031135287.1 and WP_031135289.1 and WP_031135291.1) or (WP_031130790.1 and WP_031131690.1 and WP_031131693.1 and WP_031133780.1) | -
MALTHPabc | ATP [cytosol] + H2O [cytosol] + Maltoheptaose [extracellular space] -> ADP [cytosol] + H+ [cytosol] + Maltoheptaose [cytosol] + Phosphate [cytosol] | several | - | WP_031135287.1 and WP_031135289.1 and WP_031135291.1 | -
Maltose transport via PEP:Pyr PTS | Phosphoenolpyruvate [cytosol] + Maltose [extracellular space] -> Maltose 6'-phosphate [cytosol] + Pyruvate [cytosol] | several | - | - | -
Mannotetraose transport via ABC transporter | ATP [cytosol] + H2O [cytosol] + Mannotetraose [extracellular space] -> ADP [cytosol] + H+ [cytosol] + Phosphate [cytosol] + Mannotetraose [cytosol] | several | - | - | -
L-methionine transport via ABC system | ATP [cytosol] + H2O [cytosol] + L-Methionine [extracellular space] -> ADP [cytosol] + H+ [cytosol] + L-Methionine [cytosol] + Phosphate [cytosol] | several | - | WP_031142111.1 and WP_031142113.1 and WP_031142115.1 | -
Magnesium transport in/out via permease (no H+) | Magnesium [extracellular space] -> Magnesium [cytosol] | several | - | WP_031132420.1 or WP_031143909.1 | -
Manganese transport via ABC system | ATP [cytosol] + H2O [cytosol] + Mn2+ [extracellular space] -> ADP [cytosol] + H+ [cytosol] + Mn2+ [cytosol] + Phosphate [cytosol] | several | 3.6.3.35 | WP_031131064.1 and WP_031139266.1 | -
Manganese transport in via proton symport | H+ [extracellular space] + Mn2+ [extracellular space] -> H+ [cytosol] + Mn2+ [cytosol] | several | - | WP_031132660.1 | -
Methanesulfonate transport via ABC system | ATP [cytosol] + H2O [cytosol] + Methanesulfonate [extracellular space] -> ADP [cytosol] + H+ [cytosol] + Methanesulfonate [cytosol] + Phosphate [cytosol] | several | - | WP_031130820.1 and WP_031133918.1 and WP_031141144.1 | -
Sodium proton antiporter (H:NA is 2) | Sodium [cytosol] + 2 H+ [extracellular space] -> 2 H+ [cytosol] + Sodium [extracellular space] | several | - | WP_031140415.1 | -
Nickel transport via ABC system | ATP [cytosol] + H2O [cytosol] + Nickel [extracellular space] -> ADP [cytosol] + H+ [cytosol] + Nickel [cytosol] + Phosphate [cytosol] | several | 3.6.3.24 | WP_031133799.1 | -
O-antigen unit (O5) translocase | H+ [periplasm] + Undecaprenyl diphosphate galactose-rhamnose-mannose-abequose-acetyl [cytosol] -> H+ [cytosol] + Undecaprenyl diphosphate galactose-rhamnose-mannose-abequose-acetyl [periplasm] | several | - | - | -
O-antigen unit (O5) translocase | Undecaprenyl diphosphate galactose-rhamnose-mannose-abequose-acetyl [periplasm] -> Undecaprenyl diphosphate galactose-rhamnose-mannose-abequose-acetyl [extracellular space] | several | - | - | -
Pdima translocase | Phthiocerol dimycocerosate A (Mtb) [cytosol] -> Phthiocerol dimycocerosate A (Mtb) [extracellular space] | several | - | - | -
Phosphate transport via ABC system | ATP [cytosol] + H2O [cytosol] + Phosphate [extracellular space] -> ADP [cytosol] + H+ [cytosol] + 2 Phosphate [cytosol] | several | 3.6.3.27 | WP_031143430.1 | -
L-proline transport via ABC system | ATP [cytosol] + H2O [cytosol] + L-Proline [extracellular space] -> ADP [cytosol] + H+ [cytosol] + Phosphate [cytosol] + L-Proline [cytosol] | several | - | WP_031134398.1 and WP_031134401.1 and WP_031134403.1 and WP_031134405.1 | -
Raffinose transport in via proton symport | H+ [extracellular space] + Raffinose [extracellular space] -> H+ [cytosol] + Raffinose [cytosol] | several | - | - | -
SKMt2 | H+ [extracellular space] + Shikimate [extracellular space] <-> H+ [cytosol] + Shikimate [cytosol] | several | - | WP_031137895.1 | -
Sulfate transport in via proton symport | H+ [extracellular space] + Sulfate [extracellular space] -> H+ [cytosol] + Sulfate [cytosol] | several | - | WP_031144104.1 | -
Sulfur diffusion | Sulfur [extracellular space] <-> Sulfur [cytosol] | several | - | none (spontaneous) | -
Sulfoacetate transport via ABC system | ATP [cytosol] + H2O [cytosol] + Sulfoacetate [extracellular space] -> ADP [cytosol] + H+ [cytosol] + Phosphate [cytosol] + Sulfoacetate [cytosol] | several | - | WP_031130820.1 and WP_031133918.1 and WP_031141144.1 | -
Taurine transport via ABC system | ATP [cytosol] + H2O [cytosol] + Taurine [extracellular space] -> ADP [cytosol] + H+ [cytosol] + Phosphate [cytosol] + Taurine [cytosol] | several | 3.6.3.36 | WP_031130820.1 and WP_031133918.1 and WP_031141144.1 | -
L threonine reversible transport via proton symport | H+ [extracellular space] + L-Threonine [extracellular space] <-> H+ [cytosol] + L-Threonine [cytosol] | several | - | WP_031140320.1 | -
Trehalose  transport via ABC system | ATP [cytosol] + H2O [cytosol] + Trehalose [extracellular space] -> ADP [cytosol] + H+ [cytosol] + Phosphate [cytosol] + Trehalose [cytosol] | several | - | WP_031135287.1 and WP_031135289.1 and WP_031135291.1 | -
Uracil transport in via proton symport | H+ [extracellular space] + Uracil [extracellular space] -> H+ [cytosol] + Uracil [cytosol] | several | - | WP_031132197.1 or WP_031136527.1 or WP_031138902.1 | -
Urate permease | H+ [extracellular space] + Urate [extracellular space] <-> H+ [cytosol] + Urate [cytosol] | several | - | WP_031134202.1 | -
Xanthine transport in via proton symport | H+ [extracellular space] + Xanthine [extracellular space] -> H+ [cytosol] + Xanthine [cytosol] | several | - | WP_031134202.1 | -
Xylotriose ABC transport | ATP [cytosol] + H2O [cytosol] + Xylotriose [extracellular space] -> ADP [cytosol] + H+ [cytosol] + Phosphate [cytosol] + Xylotriose [cytosol] | several | - | - | -
D-xylose transport via ABC system | ATP [cytosol] + H2O [cytosol] + D-Xylose [extracellular space] -> ADP [cytosol] + H+ [cytosol] + Phosphate [cytosol] + D-Xylose [cytosol] | several | - | (WP_031131252.1 and WP_031131254.1 and WP_031134515.1) or (WP_031133517.1 and WP_031133522.1 and WP_031135261.1) or (WP_031135287.1 and WP_031135289.1 and WP_031135291.1) | -
Oligo-xylan ABC transport | ATP [cytosol] + H2O [cytosol] + Xylan (4 backbone units, 1 glcur side chain) [extracellular space] -> ADP [cytosol] + H+ [cytosol] + Phosphate [cytosol] + Xylan (4 backbone units, 1 glcur side chain) [cytosol] | several | - | - | -
Xylobiose ABC transport | ATP [cytosol] + H2O [cytosol] + Xylobiose [extracellular space] -> ADP [cytosol] + H+ [cytosol] + Phosphate [cytosol] + Xylobiose [cytosol] | several | - | - | -
D-xylose transport in via proton symport | H+ [extracellular space] + D-Xylose [extracellular space] -> H+ [cytosol] + D-Xylose [cytosol] | several | - | WP_031131509.1 or WP_031140124.1 | -
Calcium efflux  via ABC system | ATP [cytosol] + Calcium [cytosol] + H2O [cytosol] -> ADP [cytosol] + H+ [cytosol] + Phosphate [cytosol] + Calcium [extracellular space] | several | 3.6.3, 3.6.3.8 | WP_031135917.1 | -
Calcium transport inout via proton antiporter | Calcium [cytosol] + H+ [extracellular space] <-> H+ [cytosol] + Calcium [extracellular space] | several | - | WP_031143881.1 | -
Citrate transport in via Ca complex | Calcium [extracellular space] + Citrate [extracellular space] + H+ [extracellular space] -> Calcium [cytosol] + Citrate [cytosol] + H+ [cytosol] | several | - | WP_031141636.1 | -
Cadminum transport out via antiport | Cadmium [cytosol] + H+ [extracellular space] + Potassium [extracellular space] -> H+ [cytosol] + Potassium [cytosol] + Cadmium [extracellular space] | several | - | WP_031135119.1 | -
NAKtr | Potassium [cytosol] + Sodium [extracellular space] -> Sodium [cytosol] + Potassium [extracellular space] | several | - | WP_031137341.1 | -
Potassium ABC transporter | ATP [cytosol] + H2O [cytosol] + Potassium [extracellular space] -> ADP [cytosol] + H+ [cytosol] + Potassium [cytosol] + Phosphate [cytosol] | several | 3.6.3.12 | WP_031133173.1 and WP_037667572.1 and WP_078899010.1 | -
Potassium transport via uniport (facilitated diffusion) | Potassium [extracellular space] -> Potassium [cytosol] | several | - | WP_031131320.1 | -
Zinc transport out via antiport | Zinc [cytosol] + H+ [extracellular space] + Potassium [extracellular space] -> H+ [cytosol] + Potassium [cytosol] + Zinc [extracellular space] | several | - | WP_031135119.1 | -
Citrate transport in via Zn complex | Citrate [extracellular space] + H+ [extracellular space] + Zinc [extracellular space] -> Citrate [cytosol] + H+ [cytosol] + Zinc [cytosol] | several | - | WP_031141636.1 | -
Zinc transport via ABC system | ATP [cytosol] + H2O [cytosol] + Zinc [extracellular space] -> ADP [cytosol] + H+ [cytosol] + Phosphate [cytosol] + Zinc [cytosol] | several | 3.6.3.5 | WP_031131064.1 and WP_031139266.1 | -
Citrate transport in via Co complex | Citrate [extracellular space] + Co2+ [extracellular space] + H+ [extracellular space] -> Citrate [cytosol] + Co2+ [cytosol] + H+ [cytosol] | several | - | WP_031141636.1 | -
Cobalt (Co+2) transport via diffusion (extracellular to cytoplasm) | Co2+ [cytosol] <-> Co2+ [extracellular space] | several | - | WP_031143909.1 | -
Cobalt transport via ABC system | ATP [cytosol] + H2O [cytosol] + Co2+ [extracellular space] -> ADP [cytosol] + Co2+ [cytosol] + H+ [cytosol] + Phosphate [cytosol] | several | - | WP_031133420.1 and WP_031133421.1 and WP_031133423.1 | -
Copper transport via ABC system | ATP [cytosol] + H2O [cytosol] + Cu2+ [extracellular space] -> ADP [cytosol] + Cu2+ [cytosol] + H+ [cytosol] + Phosphate [cytosol] | several | 3.6.3.4 | WP_031139417.1 | -
Copper export via ATPase | ATP [cytosol] + Cu2+ [cytosol] + H2O [cytosol] -> ADP [cytosol] + H+ [cytosol] + Phosphate [cytosol] + Cu2+ [extracellular space] | several | 3.6.3.4 | WP_031130599.1 or WP_031137801.1 or WP_031139417.1 | -
D-ribose transport via ABC system | ATP [cytosol] + H2O [cytosol] + D-Ribose [extracellular space] -> ADP [cytosol] + H+ [cytosol] + Phosphate [cytosol] + D-Ribose [cytosol] | several | 3.6.3.17 | (WP_031135287.1 and WP_031135289.1 and WP_031135291.1) or (WP_031130582.1 and WP_031130587.1 and WP_031133517.1 and WP_031144069.1) or (WP_031136182.1 and WP_031136184.1 and WP_031136186.1 and WP_031136188.1) | -
D ribose transport out via ABC system | ATP [cytosol] + H2O [cytosol] + D-Ribose [cytosol] -> ADP [cytosol] + H+ [cytosol] + Phosphate [cytosol] + D-Ribose [extracellular space] | several | - | WP_031130582.1 and WP_031130587.1 and WP_031133517.1 and WP_031144069.1 | -

Subsystem: Transport